Hydrogen sulfide biosynthesis in Filimonas lacunae

Class: Sulfur metabolism. Proteins placed by automatic annotation (unreviewed entries).

Sub-pathway: sulfite from sulfate
Step 2 of 3: adenylyl-sulfate kinase (EC 2.7.1.25). Genes: SAMN05421788_10421 (A0A173M9R1)
  adenosine 5'-phosphosulfate + ATP = 3'-phosphoadenylyl sulfate + ADP + H(+) [RHEA:24152]
